Organism: Homo sapiens
Evidence: text mining, prediction, high-throughput screens or automatic expansion of pathway diagrams; not curated as such by hand

Text-mined or predicted regulation:
- Transcription factors without a cited paper, each regulates transcription of [this gene product]: MEF2B [ReMap, DoRothEA confidence D]

Intercellular roles and location: intracellular

Target: GLYATL1B
Identifier: A0A0U1RQE8
Protein name: Putative glycine N-acyltransferase-like protein 1B